One subsystem of EMBL GEMs Kordiimonas gwangyangensis DSM 19435 JCM 12864, a genome-scale metabolic model of Kordiimonas gwangyangensis DSM 19435 JCM 12864: 19 reactions and 18 genes.
The model file names no subsystems; reactions are grouped by the subsystem or pathway that their identifiers have in BiGG, VMH, KEGG or MetaCyc, so a group may be only a fragment of its pathway.

reaction | equation | compartment | EC | gene rule | PMID
3,4DHBZt2 | 3,4-Dihydroxybenzoate [extracellular space] <=> 3,4-Dihydroxybenzoate [periplasm] | several | - | WP_020398445.1 | -
3-methylbutanoic acid transport via diffusion (extracellular to periplasm) | 3-Methylbutanoic acid [extracellular space] <=> 3-Methylbutanoic acid [periplasm] | several | - | WP_020397883.1 | -
4-Hydroxybenzoate transport (extracellular) | 4-Hydroxybenzoate [extracellular space] <=> 4-Hydroxybenzoate [periplasm] | several | - | WP_020397883.1 | -
Arsenate transporter (extracellular to periplasm) | Arsenate [extracellular space] <=> Arsenate [periplasm] | several | - | WP_020397883.1 | -
Butanol transport via diffusion (extracellular to periplasm) | Butanol [extracellular space] <=> Butanol [periplasm] | several | - | WP_020397883.1 | -
Catechol transport via diffusion  extracellular to periplasm | Catechol [extracellular space] <=> Catechol [periplasm] | several | - | - | -
Conyferyl alcohol transport via diffusion  extracellular to periplasm | Coniferol [extracellular space] <=> Coniferol [periplasm] | several | - | - | -
Fe-enterobactin transport via ton system (extracellular) | Fe-enterobactin [extracellular space] + H+ [periplasm] => H+ [cytosol] + Fe-enterobactin [periplasm] | several | - | (WP_020399752.1 and WP_020399753.1 and WP_020399841.1) or (WP_020398137.1 and WP_020398140.1 and WP_020399753.1 and WP_020400837.1) or (WP_020398140.1 and WP_020399752.1 and WP_020399753.1 and WP_020400837.1) or (WP_020399752.1 and WP_020399753.1 and WP_020399841.1 and WP_081611387.1) or (WP_020399752.1 and WP_020399753.1 and WP_020400289.1 and WP_081611263.1) | -
Guanine transport via diffusion (extracellular to periplasm) | Guanine [extracellular space] <=> Guanine [periplasm] | several | - | WP_020397883.1 | -
Bicarbonate transport via diffusion (extracellular to periplasm) | Bicarbonate [extracellular space] <=> Bicarbonate [periplasm] | several | - | - | -
4-hydroxyphenylacetate transport via diffusion (extracellular to periplasm) | 4-Hydroxyphenylacetate [extracellular space] <=> 4-Hydroxyphenylacetate [periplasm] | several | - | WP_026168300.1 | -
KDO(2)-lipid IV A transport via vector (periplasm to extracellular) | KDO(2)-lipid IV(A) [periplasm] => KDO(2)-lipid IV(A) [extracellular space] | several | - | - | -
Oxalate:Formate antiporter (extracellular to periplasm) | Oxalate [extracellular space] <=> Oxalate [periplasm] | several | - | WP_020397883.1 | -
Salmochelin S4 Fe III transport via ton system extracellular | H+ [periplasm] + Salmochelin-S4-Fe-III [extracellular space] => H+ [cytosol] + Salmochelin-S4-Fe-III [periplasm] | several | - | (WP_020398137.1 and WP_020398140.1 and WP_020399753.1 and WP_020400296.1) or (WP_020398137.1 and WP_020398140.1 and WP_020399753.1 and WP_020400837.1) or (WP_020398140.1 and WP_020399752.1 and WP_020399753.1 and WP_020400296.1) or (WP_020398140.1 and WP_020399752.1 and WP_020399753.1 and WP_020400837.1) or (WP_020399752.1 and WP_020399753.1 and WP_020399841.1 and WP_020400296.1) or (WP_020399752.1 and WP_020399753.1 and WP_020399841.1 and WP_081611387.1) | -
Toluene  outer membrane porin transport | Toluene [extracellular space] <=> Toluene [periplasm] | several | - | WP_020397883.1 | -
Novobiocin transport via diffusion (extracellular to periplasm) | Novobiocin [extracellular space] <=> Novobiocin [periplasm] | several | - | none (spontaneous) | -
Novobiocin transport via TolC system | H+ [periplasm] + Novobiocin [periplasm] => H+ [cytosol] + Novobiocin [extracellular space] | several | - | (WP_020399206.1 and WP_020400651.1 and WP_020401118.1) or (WP_020400650.1 and WP_020400651.1 and WP_020401118.1) or (WP_020400651.1 and WP_020400909.1 and WP_020401118.1) | -
Rifampin transport via diffusion (extracellular to periplasm) | Rifampin [extracellular space] <=> Rifampin [periplasm] | several | - | none (spontaneous) | -
Rifampin transport via TolC system | H+ [periplasm] + Rifampin [periplasm] => H+ [cytosol] + Rifampin [extracellular space] | several | - | (WP_020399206.1 and WP_020400651.1 and WP_020401118.1) or (WP_020400650.1 and WP_020400651.1 and WP_020401118.1) or (WP_020400651.1 and WP_020400909.1 and WP_020401118.1) | -

Genes: WP_020398445.1, WP_020397883.1, WP_020399752.1, WP_020399753.1, WP_020399841.1, WP_020398137.1, WP_020398140.1, WP_020400837.1, WP_081611387.1, WP_020400289.1, WP_081611263.1, WP_026168300.1, WP_020399206.1, WP_020400651.1, WP_020401118.1, WP_020400650.1, WP_020400909.1, WP_020400296.1

Subsystem: Transport, Outer Membrane